phospholipases

Organism: Humulus lupulus
Source: HopCyc enzyme list, placed on PMN pathways by enzyme name (computationally predicted pathway/genome database)

Reactions in order:
1. a 1-phosphatidyl-1D-myo-inositol 4,5-bisphosphate + H2O => a 1,2-diacyl-sn-glycerol + D-myo-inositol (1,4,5)-trisphosphate + H+ (EC 3.1.4.11; 3.1.4.11-RXN)
   enzyme: 1-phosphatidylinositol-4,5-bisphosphate phosphodiesterase, encoded by 006761F.G3, 000190F.G1, 003199F.G17, 000530F.G2, 009543F.G3, 005279F.G8, 007263F.G5, 001487F.G3, 002118F.G20, 000190F.G2, 006416F.G1
2. a phosphatidylcholine + H2O => phosphocholine + a 1,2-diacyl-sn-glycerol + H+ (EC 3.1.4.3; PHOSPHOLIPASE-C-RXN)
   enzyme: phosphatidylcholine phosphohydrolase, encoded by 000300F.G13, 002124F.G6, 000120F.G54, 000695F.G34, 004947F.G15, 000528F.G30
3. a phosphatidylcholine + H2O => a 1-lysophosphatidylcholine + a fatty acid + H+ (EC 3.1.1.32; PHOSPHOLIPASE-A1-RXN)
   enzyme: phospholipase A1, encoded by 003657F.G14, 000241F.G103, 001365F.G8, 000011F.G113, 002749F.G15, 001379F.G19, 000069F.G145, 000065F.G37, 001533F.G11, 010235F.G2, 001505F.G38, 002655F.G60, 002710F.G14, 000030F.G38, 001070F.G21, 000866F.G8, 000221F.G48, 003657F.G16, 000404F.G9, 003657F.G17, 000241F.G106, 002751F.G1, 003374F.G13, 000011F.G107, 000030F.G37, 003428F.G15, 001582F.G6, 000069F.G144, 000011F.G115, 003128F.G14, 003524F.G1, 000198F.G62, 001753F.G6, 000011F.G111, 001709F.G32, 000363F.G17, 000129F.G30, 002774F.G14, 000065F.G36, 000701F.G36
4. a phosphatidylcholine + H2O => a 2-lysophosphatidylcholine + a fatty acid + H+ (EC 3.1.1.4; PHOSPHOLIPASE-A2-RXN)
   enzyme: phosphatidylcholine sn-2 acylhydrolase, encoded by 000158F.G3, 000911F.G6, 003092F.G15, 002889F.G12, 002069F.G14, 003092F.G18, 004324F.G7, 001112F.G1, 008146F.G1, 004559F.G4, 003092F.G16, 001533F.G11, 000041F.G93, 008695F.G2, 006723F.G1, 000726F.G7, 000513F.G47, 008595F.G2, 002710F.G14, 001626F.G4, 009313F.G4, 004324F.G9, 001351F.G6, 000513F.G33, 002889F.G9, 008713F.G2, 000895F.G35, 003374F.G13, 001329F.G7, 002302F.G2, 000773F.G9, 004324F.G11, 009042F.G4, 009659F.G4, 000397F.G1, 006754F.G1, 001753F.G6, 000041F.G72, 000523F.G42, 004208F.G21, 000363F.G17, 004835F.G4, 000041F.G96, 008214F.G2
5. a phosphatidylcholine + H2O => a phosphatidate + choline + H+ (EC 3.1.4.4; PHOSCHOL-RXN)
   enzyme: phosphatidylcholine cholineesterase, encoded by 000418F.G11, 003858F.G8, 003733F.G4, 007756F.G2, 000628F.G40, 003247F.G29, 003888F.G4, 001402F.G6, 006786F.G10, 003247F.G28, 004474F.G9, 000133F.G13, 000194F.G1, 002134F.G12, 000133F.G12, 004920F.G9, 001291F.G15, 004934F.G18, 001176F.G32, 001899F.G13

Genes (116): 006761F.G3, 000190F.G1, 003199F.G17, 000530F.G2, 009543F.G3, 005279F.G8, 007263F.G5, 001487F.G3, 002118F.G20, 000190F.G2, 006416F.G1, 000300F.G13, 002124F.G6, 000120F.G54, 000695F.G34, 004947F.G15, 000528F.G30, 003657F.G14, 000241F.G103, 001365F.G8, 000011F.G113, 002749F.G15, 001379F.G19, 000069F.G145, 000065F.G37, 001533F.G11, 010235F.G2, 001505F.G38, 002655F.G60, 002710F.G14, 000030F.G38, 001070F.G21, 000866F.G8, 000221F.G48, 003657F.G16, 000404F.G9, 003657F.G17, 000241F.G106, 002751F.G1, 003374F.G13, 000011F.G107, 000030F.G37, 003428F.G15, 001582F.G6, 000069F.G144, 000011F.G115, 003128F.G14, 003524F.G1, 000198F.G62, 001753F.G6, 000011F.G111, 001709F.G32, 000363F.G17, 000129F.G30, 002774F.G14, 000065F.G36, 000701F.G36, 000158F.G3, 000911F.G6, 003092F.G15, 002889F.G12, 002069F.G14, 003092F.G18, 004324F.G7, 001112F.G1, 008146F.G1, 004559F.G4, 003092F.G16, 000041F.G93, 008695F.G2, 006723F.G1, 000726F.G7, 000513F.G47, 008595F.G2, 001626F.G4, 009313F.G4, 004324F.G9, 001351F.G6, 000513F.G33, 002889F.G9, 008713F.G2, 000895F.G35, 001329F.G7, 002302F.G2, 000773F.G9, 004324F.G11, 009042F.G4, 009659F.G4, 000397F.G1, 006754F.G1, 000041F.G72, 000523F.G42, 004208F.G21, 004835F.G4, 000041F.G96, 008214F.G2, 000418F.G11, 003858F.G8, 003733F.G4, 007756F.G2, 000628F.G40, 003247F.G29, 003888F.G4, 001402F.G6, 006786F.G10, 003247F.G28, 004474F.G9, 000133F.G13, 000194F.G1, 002134F.G12, 000133F.G12, 004920F.G9, 001291F.G15, 004934F.G18, 001176F.G32, 001899F.G13

Identifier: LIPASYN-PWY
Synonyms: phospholipase pathway
Pathway class: Fatty Acid and Lipid Degradation; Metabolic Clusters
Evidence in the reference record: computational

Summary (from the reference record of this pathway):
Phospholipases hydrolyze phospholipids, and are ubiquitous in all organisms. In plants, at least four types of phospholipases have been reported including phospholipase A1 (PLA1), phospholipase A2 (PLA2), phospholipase C (PLC), and phospholipase D (PLD). PLAs are directly implicated in the removal of unusual fatty acids from phospholipids for their integration into triacylglycerol. PLAs are also involved in plant signal transduction, such as responding to auxin stimulation of growth, pathogen and elicitor (reviewed in[PMID 15130548]). PLCs hydrolyze phosphotidylinositol 4,5-bisphosphate (PIP2) to inositol 1,4,5-triphosphate and diacylglycerol, and are thus important in secondary messenger pathways[PMID 11377433]. Broad physiological activities have been postulated for PLDs, including plant responses to abscisic acid, ethylene, wounding, pathogen elicitation, seed germination, water loss, and nodulation[PMID 11706190]. PLA1 and PLA2 specifically hydrolyze the sn-1 and sn-2 acyl ester bond of phospholipids, respectively. In addition to PLA, phospholipase B (PLB) sequentially removes both sn-1 and sn-2 acyl groups of phospholipids.
